ecHumanGEM (ecModels, model): Vitamin E metabolism (part 2 of 4)
Organism: Homo sapiens
518 reactions and 55 genes.

reaction | equation | compartment | EC | gene rule | PMID
HMR_6457 | 8alpha-hydroxy-gamma-tocopherone -> gamma-tocopheroxyl-radical + hydroxide | cytosol | - | - | -
HMR_6457_REV: (reversible) | gamma-tocopheroxyl-radical + hydroxide -> 8alpha-hydroxy-gamma-tocopherone | cytosol | - | - | -
HMR_6458 | 8alpha-hydroxy-gamma-tocopherone -> gamma-tocopheryl-quinone | cytosol | - | - | -
HMR_6458_REV: (reversible) | gamma-tocopheryl-quinone -> 8alpha-hydroxy-gamma-tocopherone | cytosol | - | - | -
RE3636C_REV: RE3636C (reversible) | 8alpha-hydroxy-gamma-tocopherone + H+ -> gamma-tocopheroxyl-radical + H2O | cytosol | 1.3.3.6 | - | -
HMR_6459_REV: (reversible) | gamma-tocopheroxyl-radical + nitrite -> 5-nitro-gamma-tocopherol | cytosol | - | - | -
HMR_6460 | 5-nitro-gamma-tocopherol + H2O -> gamma-tocopherol + H+ + peroxynitrite | cytosol | - | - | -
arm_HMR_6464: (arm) | gamma-tocopherol + H+ + NADPH + O2 -> pmet_HMR_6464 | cytosol | - | CYP4F11 or CYP4F22 or CYP4F2 or CYP4F8 or CYP4F3 | -
HMR_6464No1: (No1) | 0.0006065 prot_Q9HBI6 + pmet_HMR_6464 -> 13-hydroxy-gamma-tocopherol + H2O + NADP+ | cytosol | - | CYP4F11 | -
arm_HMR_6466: (arm) | 13-hydroxy-gamma-tocopherol + H+ + 2 NADPH + 2 O2 -> pmet_HMR_6466 | cytosol | - | CYP4F11 or CYP4F22 or CYP4F2 or CYP4F8 or CYP4F3 | -
HMR_6466No1: (No1) | 0.0006065 prot_Q9HBI6 + pmet_HMR_6466 -> 13-carboxy-gamma-tocopherol + 3 H2O + 2 NADP+ | cytosol | - | CYP4F11 | -
HMR_6466No2: (No2) | 0.00021617 prot_Q6NT55 + pmet_HMR_6466 -> 13-carboxy-gamma-tocopherol + 3 H2O + 2 NADP+ | cytosol | - | CYP4F22 | -
HMR_6466No3: (No3) | 0.0006065 prot_P78329 + pmet_HMR_6466 -> 13-carboxy-gamma-tocopherol + 3 H2O + 2 NADP+ | cytosol | - | CYP4F2 | -
HMR_6466No4: (No4) | 0.00021617 prot_P98187 + pmet_HMR_6466 -> 13-carboxy-gamma-tocopherol + 3 H2O + 2 NADP+ | cytosol | - | CYP4F8 | -
HMR_6466No5: (No5) | 2.354e-05 prot_Q08477 + pmet_HMR_6466 -> 13-carboxy-gamma-tocopherol + 3 H2O + 2 NADP+ | cytosol | - | CYP4F3 | -
HMR_6464No2: (No2) | 0.00010808 prot_Q6NT55 + pmet_HMR_6464 -> 13-hydroxy-gamma-tocopherol + H2O + NADP+ | cytosol | - | CYP4F22 | -
HMR_6464No3: (No3) | 0.0006065 prot_P78329 + pmet_HMR_6464 -> 13-hydroxy-gamma-tocopherol + H2O + NADP+ | cytosol | - | CYP4F2 | -
HMR_6464No4: (No4) | 0.00010808 prot_P98187 + pmet_HMR_6464 -> 13-hydroxy-gamma-tocopherol + H2O + NADP+ | cytosol | - | CYP4F8 | -
HMR_6464No5: (No5) | 1.177e-05 prot_Q08477 + pmet_HMR_6464 -> 13-hydroxy-gamma-tocopherol + H2O + NADP+ | cytosol | - | CYP4F3 | -
HMR_6470 | 13-carboxy-gamma-tocopherol + ATP + CoA + 2 H2O + NAD+ + O2 -> 11-carboxy-gamma-chromanol + AMP + 2 H+ + H2O2 + NADH + PPi + propanoyl-CoA | mitochondria | - | - | -
arm_HMR_6471: (arm) | 11-carboxy-gamma-chromanol + ATP + CoA + 2 H2O + NAD+ + O2 -> pmet_HMR_6471 | mitochondria | - | ACAA1 or HSD17B10 or HADHA or ACOX3 or ACOT7 or ACOT8 or ACOT2 or ECHS1 or SLC27A1 or HSD17B4 or BAAT or HADHB or HADH or SLC27A2 or SLC27A3 or AASDH or ACOX1 or ACSF2 or SLC27A4 or ACAA2 or ACSF3 or ACOT4 or ACOT1 or AMACR | -
HMR_6471No1: (No1) | 1.8769e-05 prot_P09110 [cytosol] + pmet_HMR_6471 [mitochondria] -> 9-carboxy-gamma-chromanol [mitochondria] + acetyl-CoA [mitochondria] + AMP [mitochondria] + 2 H+ [mitochondria] + H2O2 [mitochondria] + NADH [mitochondria] + PPi [mitochondria] | several | - | ACAA1 | -
arm_HMR_6472: (arm) | 9-carboxy-gamma-chromanol + ATP + CoA + 2 H2O + NAD+ + O2 -> pmet_HMR_6472 | mitochondria | - | ACAA1 or HSD17B10 or HADHA or ACOX3 or ACOT7 or ACOT8 or ACOT2 or ECHS1 or SLC27A1 or HSD17B4 or BAAT or HADHB or HADH or SLC27A2 or SLC27A3 or AASDH or ACOX1 or ACSF2 or SLC27A4 or ACAA2 or ACSF3 or ACOT4 or ACOT1 or AMACR | -
HMR_6472No1: (No1) | 1.8769e-05 prot_P09110 [cytosol] + pmet_HMR_6472 [mitochondria] -> 7-carboxy-gamma-chromanol [mitochondria] + AMP [mitochondria] + 2 H+ [mitochondria] + H2O2 [mitochondria] + NADH [mitochondria] + PPi [mitochondria] + propanoyl-CoA [mitochondria] | several | - | ACAA1 | -
arm_HMR_6473: (arm) | 7-carboxy-gamma-chromanol + ATP + CoA + 2 H2O + NAD+ + O2 -> pmet_HMR_6473 | mitochondria | - | ACAA1 or HSD17B10 or HADHA or ACOX3 or ACOT7 or ACOT8 or ACOT2 or ECHS1 or SLC27A1 or HSD17B4 or BAAT or HADHB or HADH or SLC27A2 or SLC27A3 or AASDH or ACOX1 or ACSF2 or SLC27A4 or ACAA2 or ACSF3 or ACOT4 or ACOT1 or AMACR | -
HMR_6473No1: (No1) | 1.8769e-05 prot_P09110 [cytosol] + pmet_HMR_6473 [mitochondria] -> 5-carboxy-gamma-chromanol [mitochondria] + acetyl-CoA [mitochondria] + AMP [mitochondria] + 2 H+ [mitochondria] + H2O2 [mitochondria] + NADH [mitochondria] + PPi [mitochondria] | several | - | ACAA1 | -
HMR_6473No2: (No2) | 1.5288e-07 prot_Q99714 [cytosol] + pmet_HMR_6473 [mitochondria] -> 5-carboxy-gamma-chromanol [mitochondria] + acetyl-CoA [mitochondria] + AMP [mitochondria] + 2 H+ [mitochondria] + H2O2 [mitochondria] + NADH [mitochondria] + PPi [mitochondria] | several | - | HSD17B10 | -
HMR_6473No3: (No3) | 4.9017e-08 prot_P40939 [cytosol] + pmet_HMR_6473 [mitochondria] -> 5-carboxy-gamma-chromanol [mitochondria] + acetyl-CoA [mitochondria] + AMP [mitochondria] + 2 H+ [mitochondria] + H2O2 [mitochondria] + NADH [mitochondria] + PPi [mitochondria] | several | - | HADHA | -
HMR_6473No4: (No4) | 8.0051e-05 prot_O15254 [cytosol] + pmet_HMR_6473 [mitochondria] -> 5-carboxy-gamma-chromanol [mitochondria] + acetyl-CoA [mitochondria] + AMP [mitochondria] + 2 H+ [mitochondria] + H2O2 [mitochondria] + NADH [mitochondria] + PPi [mitochondria] | several | - | ACOX3 | -
HMR_6473No5: (No5) | 1.5964e-07 prot_O00154 [cytosol] + pmet_HMR_6473 [mitochondria] -> 5-carboxy-gamma-chromanol [mitochondria] + acetyl-CoA [mitochondria] + AMP [mitochondria] + 2 H+ [mitochondria] + H2O2 [mitochondria] + NADH [mitochondria] + PPi [mitochondria] | several | - | ACOT7 | -
HMR_6473No6: (No6) | 1.5964e-07 prot_O14734 [cytosol] + pmet_HMR_6473 [mitochondria] -> 5-carboxy-gamma-chromanol [mitochondria] + acetyl-CoA [mitochondria] + AMP [mitochondria] + 2 H+ [mitochondria] + H2O2 [mitochondria] + NADH [mitochondria] + PPi [mitochondria] | several | - | ACOT8 | -
HMR_6473No7: (No7) | 1.5964e-07 prot_P49753 [cytosol] + pmet_HMR_6473 [mitochondria] -> 5-carboxy-gamma-chromanol [mitochondria] + acetyl-CoA [mitochondria] + AMP [mitochondria] + 2 H+ [mitochondria] + H2O2 [mitochondria] + NADH [mitochondria] + PPi [mitochondria] | several | - | ACOT2 | -
HMR_6473No8: (No8) | 4.9017e-08 prot_P30084 [cytosol] + pmet_HMR_6473 [mitochondria] -> 5-carboxy-gamma-chromanol [mitochondria] + acetyl-CoA [mitochondria] + AMP [mitochondria] + 2 H+ [mitochondria] + H2O2 [mitochondria] + NADH [mitochondria] + PPi [mitochondria] | several | - | ECHS1 | -
HMR_6473No9: (No9) | 4.6296e-05 prot_Q6PCB7 [cytosol] + pmet_HMR_6473 [mitochondria] -> 5-carboxy-gamma-chromanol [mitochondria] + acetyl-CoA [mitochondria] + AMP [mitochondria] + 2 H+ [mitochondria] + H2O2 [mitochondria] + NADH [mitochondria] + PPi [mitochondria] | several | - | SLC27A1 | -
HMR_6473No10: (No10) | 6.6138e-11 prot_P51659 [cytosol] + pmet_HMR_6473 [mitochondria] -> 5-carboxy-gamma-chromanol [mitochondria] + acetyl-CoA [mitochondria] + AMP [mitochondria] + 2 H+ [mitochondria] + H2O2 [mitochondria] + NADH [mitochondria] + PPi [mitochondria] | several | - | HSD17B4 | -
HMR_6473No11: (No11) | 1.4172e-07 prot_Q14032 [cytosol] + pmet_HMR_6473 [mitochondria] -> 5-carboxy-gamma-chromanol [mitochondria] + acetyl-CoA [mitochondria] + AMP [mitochondria] + 2 H+ [mitochondria] + H2O2 [mitochondria] + NADH [mitochondria] + PPi [mitochondria] | several | - | BAAT | -
HMR_6473No12: (No12) | 1.8769e-05 prot_P55084 [cytosol] + pmet_HMR_6473 [mitochondria] -> 5-carboxy-gamma-chromanol [mitochondria] + acetyl-CoA [mitochondria] + AMP [mitochondria] + 2 H+ [mitochondria] + H2O2 [mitochondria] + NADH [mitochondria] + PPi [mitochondria] | several | - | HADHB | -
HMR_6473No13: (No13) | 1.5288e-07 prot_Q16836 [cytosol] + pmet_HMR_6473 [mitochondria] -> 5-carboxy-gamma-chromanol [mitochondria] + acetyl-CoA [mitochondria] + AMP [mitochondria] + 2 H+ [mitochondria] + H2O2 [mitochondria] + NADH [mitochondria] + PPi [mitochondria] | several | - | HADH | -
HMR_6473No14: (No14) | 4.6296e-05 prot_O14975 [cytosol] + pmet_HMR_6473 [mitochondria] -> 5-carboxy-gamma-chromanol [mitochondria] + acetyl-CoA [mitochondria] + AMP [mitochondria] + 2 H+ [mitochondria] + H2O2 [mitochondria] + NADH [mitochondria] + PPi [mitochondria] | several | - | SLC27A2 | -
HMR_6473No15: (No15) | 4.6296e-05 prot_Q5K4L6 [cytosol] + pmet_HMR_6473 [mitochondria] -> 5-carboxy-gamma-chromanol [mitochondria] + acetyl-CoA [mitochondria] + AMP [mitochondria] + 2 H+ [mitochondria] + H2O2 [mitochondria] + NADH [mitochondria] + PPi [mitochondria] | several | - | SLC27A3 | -
HMR_6473No16: (No16) | 4.6296e-05 prot_Q4L235 [cytosol] + pmet_HMR_6473 [mitochondria] -> 5-carboxy-gamma-chromanol [mitochondria] + acetyl-CoA [mitochondria] + AMP [mitochondria] + 2 H+ [mitochondria] + H2O2 [mitochondria] + NADH [mitochondria] + PPi [mitochondria] | several | - | AASDH | -
HMR_6473No17: (No17) | 8.0051e-05 prot_Q15067 [cytosol] + pmet_HMR_6473 [mitochondria] -> 5-carboxy-gamma-chromanol [mitochondria] + acetyl-CoA [mitochondria] + AMP [mitochondria] + 2 H+ [mitochondria] + H2O2 [mitochondria] + NADH [mitochondria] + PPi [mitochondria] | several | - | ACOX1 | -
HMR_6473No18: (No18) | 4.6296e-05 prot_Q96CM8 [cytosol] + pmet_HMR_6473 [mitochondria] -> 5-carboxy-gamma-chromanol [mitochondria] + acetyl-CoA [mitochondria] + AMP [mitochondria] + 2 H+ [mitochondria] + H2O2 [mitochondria] + NADH [mitochondria] + PPi [mitochondria] | several | - | ACSF2 | -
HMR_6473No19: (No19) | 4.6296e-05 prot_Q6P1M0 [cytosol] + pmet_HMR_6473 [mitochondria] -> 5-carboxy-gamma-chromanol [mitochondria] + acetyl-CoA [mitochondria] + AMP [mitochondria] + 2 H+ [mitochondria] + H2O2 [mitochondria] + NADH [mitochondria] + PPi [mitochondria] | several | - | SLC27A4 | -
HMR_6473No20: (No20) | 1.8769e-05 prot_P42765 [cytosol] + pmet_HMR_6473 [mitochondria] -> 5-carboxy-gamma-chromanol [mitochondria] + acetyl-CoA [mitochondria] + AMP [mitochondria] + 2 H+ [mitochondria] + H2O2 [mitochondria] + NADH [mitochondria] + PPi [mitochondria] | several | - | ACAA2 | -
HMR_6473No21: (No21) | 4.6296e-05 prot_Q4G176 [cytosol] + pmet_HMR_6473 [mitochondria] -> 5-carboxy-gamma-chromanol [mitochondria] + acetyl-CoA [mitochondria] + AMP [mitochondria] + 2 H+ [mitochondria] + H2O2 [mitochondria] + NADH [mitochondria] + PPi [mitochondria] | several | - | ACSF3 | -
HMR_6473No22: (No22) | 1.5964e-07 prot_Q8N9L9 [cytosol] + pmet_HMR_6473 [mitochondria] -> 5-carboxy-gamma-chromanol [mitochondria] + acetyl-CoA [mitochondria] + AMP [mitochondria] + 2 H+ [mitochondria] + H2O2 [mitochondria] + NADH [mitochondria] + PPi [mitochondria] | several | - | ACOT4 | -
HMR_6473No23: (No23) | 1.5964e-07 prot_Q86TX2 [cytosol] + pmet_HMR_6473 [mitochondria] -> 5-carboxy-gamma-chromanol [mitochondria] + acetyl-CoA [mitochondria] + AMP [mitochondria] + 2 H+ [mitochondria] + H2O2 [mitochondria] + NADH [mitochondria] + PPi [mitochondria] | several | - | ACOT1 | -
HMR_6473No24: (No24) | 4.5612e-06 prot_Q9UHK6 [cytosol] + pmet_HMR_6473 [mitochondria] -> 5-carboxy-gamma-chromanol [mitochondria] + acetyl-CoA [mitochondria] + AMP [mitochondria] + 2 H+ [mitochondria] + H2O2 [mitochondria] + NADH [mitochondria] + PPi [mitochondria] | several | - | AMACR | -
HMR_6472No2: (No2) | 1.5288e-07 prot_Q99714 [cytosol] + pmet_HMR_6472 [mitochondria] -> 7-carboxy-gamma-chromanol [mitochondria] + AMP [mitochondria] + 2 H+ [mitochondria] + H2O2 [mitochondria] + NADH [mitochondria] + PPi [mitochondria] + propanoyl-CoA [mitochondria] | several | - | HSD17B10 | -
HMR_6472No3: (No3) | 4.9017e-08 prot_P40939 [cytosol] + pmet_HMR_6472 [mitochondria] -> 7-carboxy-gamma-chromanol [mitochondria] + AMP [mitochondria] + 2 H+ [mitochondria] + H2O2 [mitochondria] + NADH [mitochondria] + PPi [mitochondria] + propanoyl-CoA [mitochondria] | several | - | HADHA | -
HMR_6472No4: (No4) | 8.0051e-05 prot_O15254 [cytosol] + pmet_HMR_6472 [mitochondria] -> 7-carboxy-gamma-chromanol [mitochondria] + AMP [mitochondria] + 2 H+ [mitochondria] + H2O2 [mitochondria] + NADH [mitochondria] + PPi [mitochondria] + propanoyl-CoA [mitochondria] | several | - | ACOX3 | -
HMR_6472No5: (No5) | 1.5964e-07 prot_O00154 [cytosol] + pmet_HMR_6472 [mitochondria] -> 7-carboxy-gamma-chromanol [mitochondria] + AMP [mitochondria] + 2 H+ [mitochondria] + H2O2 [mitochondria] + NADH [mitochondria] + PPi [mitochondria] + propanoyl-CoA [mitochondria] | several | - | ACOT7 | -
HMR_6472No6: (No6) | 1.5964e-07 prot_O14734 [cytosol] + pmet_HMR_6472 [mitochondria] -> 7-carboxy-gamma-chromanol [mitochondria] + AMP [mitochondria] + 2 H+ [mitochondria] + H2O2 [mitochondria] + NADH [mitochondria] + PPi [mitochondria] + propanoyl-CoA [mitochondria] | several | - | ACOT8 | -
HMR_6472No7: (No7) | 1.5964e-07 prot_P49753 [cytosol] + pmet_HMR_6472 [mitochondria] -> 7-carboxy-gamma-chromanol [mitochondria] + AMP [mitochondria] + 2 H+ [mitochondria] + H2O2 [mitochondria] + NADH [mitochondria] + PPi [mitochondria] + propanoyl-CoA [mitochondria] | several | - | ACOT2 | -
HMR_6472No8: (No8) | 4.9017e-08 prot_P30084 [cytosol] + pmet_HMR_6472 [mitochondria] -> 7-carboxy-gamma-chromanol [mitochondria] + AMP [mitochondria] + 2 H+ [mitochondria] + H2O2 [mitochondria] + NADH [mitochondria] + PPi [mitochondria] + propanoyl-CoA [mitochondria] | several | - | ECHS1 | -
HMR_6472No9: (No9) | 4.6296e-05 prot_Q6PCB7 [cytosol] + pmet_HMR_6472 [mitochondria] -> 7-carboxy-gamma-chromanol [mitochondria] + AMP [mitochondria] + 2 H+ [mitochondria] + H2O2 [mitochondria] + NADH [mitochondria] + PPi [mitochondria] + propanoyl-CoA [mitochondria] | several | - | SLC27A1 | -
HMR_6472No10: (No10) | 6.6138e-11 prot_P51659 [cytosol] + pmet_HMR_6472 [mitochondria] -> 7-carboxy-gamma-chromanol [mitochondria] + AMP [mitochondria] + 2 H+ [mitochondria] + H2O2 [mitochondria] + NADH [mitochondria] + PPi [mitochondria] + propanoyl-CoA [mitochondria] | several | - | HSD17B4 | -
HMR_6472No11: (No11) | 1.4172e-07 prot_Q14032 [cytosol] + pmet_HMR_6472 [mitochondria] -> 7-carboxy-gamma-chromanol [mitochondria] + AMP [mitochondria] + 2 H+ [mitochondria] + H2O2 [mitochondria] + NADH [mitochondria] + PPi [mitochondria] + propanoyl-CoA [mitochondria] | several | - | BAAT | -
HMR_6472No12: (No12) | 1.8769e-05 prot_P55084 [cytosol] + pmet_HMR_6472 [mitochondria] -> 7-carboxy-gamma-chromanol [mitochondria] + AMP [mitochondria] + 2 H+ [mitochondria] + H2O2 [mitochondria] + NADH [mitochondria] + PPi [mitochondria] + propanoyl-CoA [mitochondria] | several | - | HADHB | -
HMR_6472No13: (No13) | 1.5288e-07 prot_Q16836 [cytosol] + pmet_HMR_6472 [mitochondria] -> 7-carboxy-gamma-chromanol [mitochondria] + AMP [mitochondria] + 2 H+ [mitochondria] + H2O2 [mitochondria] + NADH [mitochondria] + PPi [mitochondria] + propanoyl-CoA [mitochondria] | several | - | HADH | -
HMR_6472No14: (No14) | 4.6296e-05 prot_O14975 [cytosol] + pmet_HMR_6472 [mitochondria] -> 7-carboxy-gamma-chromanol [mitochondria] + AMP [mitochondria] + 2 H+ [mitochondria] + H2O2 [mitochondria] + NADH [mitochondria] + PPi [mitochondria] + propanoyl-CoA [mitochondria] | several | - | SLC27A2 | -
HMR_6472No15: (No15) | 4.6296e-05 prot_Q5K4L6 [cytosol] + pmet_HMR_6472 [mitochondria] -> 7-carboxy-gamma-chromanol [mitochondria] + AMP [mitochondria] + 2 H+ [mitochondria] + H2O2 [mitochondria] + NADH [mitochondria] + PPi [mitochondria] + propanoyl-CoA [mitochondria] | several | - | SLC27A3 | -
HMR_6472No16: (No16) | 4.6296e-05 prot_Q4L235 [cytosol] + pmet_HMR_6472 [mitochondria] -> 7-carboxy-gamma-chromanol [mitochondria] + AMP [mitochondria] + 2 H+ [mitochondria] + H2O2 [mitochondria] + NADH [mitochondria] + PPi [mitochondria] + propanoyl-CoA [mitochondria] | several | - | AASDH | -
HMR_6472No17: (No17) | 8.0051e-05 prot_Q15067 [cytosol] + pmet_HMR_6472 [mitochondria] -> 7-carboxy-gamma-chromanol [mitochondria] + AMP [mitochondria] + 2 H+ [mitochondria] + H2O2 [mitochondria] + NADH [mitochondria] + PPi [mitochondria] + propanoyl-CoA [mitochondria] | several | - | ACOX1 | -
HMR_6472No18: (No18) | 4.6296e-05 prot_Q96CM8 [cytosol] + pmet_HMR_6472 [mitochondria] -> 7-carboxy-gamma-chromanol [mitochondria] + AMP [mitochondria] + 2 H+ [mitochondria] + H2O2 [mitochondria] + NADH [mitochondria] + PPi [mitochondria] + propanoyl-CoA [mitochondria] | several | - | ACSF2 | -
HMR_6472No19: (No19) | 4.6296e-05 prot_Q6P1M0 [cytosol] + pmet_HMR_6472 [mitochondria] -> 7-carboxy-gamma-chromanol [mitochondria] + AMP [mitochondria] + 2 H+ [mitochondria] + H2O2 [mitochondria] + NADH [mitochondria] + PPi [mitochondria] + propanoyl-CoA [mitochondria] | several | - | SLC27A4 | -
HMR_6472No20: (No20) | 1.8769e-05 prot_P42765 [cytosol] + pmet_HMR_6472 [mitochondria] -> 7-carboxy-gamma-chromanol [mitochondria] + AMP [mitochondria] + 2 H+ [mitochondria] + H2O2 [mitochondria] + NADH [mitochondria] + PPi [mitochondria] + propanoyl-CoA [mitochondria] | several | - | ACAA2 | -
HMR_6472No21: (No21) | 4.6296e-05 prot_Q4G176 [cytosol] + pmet_HMR_6472 [mitochondria] -> 7-carboxy-gamma-chromanol [mitochondria] + AMP [mitochondria] + 2 H+ [mitochondria] + H2O2 [mitochondria] + NADH [mitochondria] + PPi [mitochondria] + propanoyl-CoA [mitochondria] | several | - | ACSF3 | -
HMR_6472No22: (No22) | 1.5964e-07 prot_Q8N9L9 [cytosol] + pmet_HMR_6472 [mitochondria] -> 7-carboxy-gamma-chromanol [mitochondria] + AMP [mitochondria] + 2 H+ [mitochondria] + H2O2 [mitochondria] + NADH [mitochondria] + PPi [mitochondria] + propanoyl-CoA [mitochondria] | several | - | ACOT4 | -
HMR_6472No23: (No23) | 1.5964e-07 prot_Q86TX2 [cytosol] + pmet_HMR_6472 [mitochondria] -> 7-carboxy-gamma-chromanol [mitochondria] + AMP [mitochondria] + 2 H+ [mitochondria] + H2O2 [mitochondria] + NADH [mitochondria] + PPi [mitochondria] + propanoyl-CoA [mitochondria] | several | - | ACOT1 | -
HMR_6472No24: (No24) | 4.5612e-06 prot_Q9UHK6 [cytosol] + pmet_HMR_6472 [mitochondria] -> 7-carboxy-gamma-chromanol [mitochondria] + AMP [mitochondria] + 2 H+ [mitochondria] + H2O2 [mitochondria] + NADH [mitochondria] + PPi [mitochondria] + propanoyl-CoA [mitochondria] | several | - | AMACR | -
HMR_6471No2: (No2) | 1.5288e-07 prot_Q99714 [cytosol] + pmet_HMR_6471 [mitochondria] -> 9-carboxy-gamma-chromanol [mitochondria] + acetyl-CoA [mitochondria] + AMP [mitochondria] + 2 H+ [mitochondria] + H2O2 [mitochondria] + NADH [mitochondria] + PPi [mitochondria] | several | - | HSD17B10 | -
HMR_6471No3: (No3) | 4.9017e-08 prot_P40939 [cytosol] + pmet_HMR_6471 [mitochondria] -> 9-carboxy-gamma-chromanol [mitochondria] + acetyl-CoA [mitochondria] + AMP [mitochondria] + 2 H+ [mitochondria] + H2O2 [mitochondria] + NADH [mitochondria] + PPi [mitochondria] | several | - | HADHA | -
HMR_6471No4: (No4) | 8.0051e-05 prot_O15254 [cytosol] + pmet_HMR_6471 [mitochondria] -> 9-carboxy-gamma-chromanol [mitochondria] + acetyl-CoA [mitochondria] + AMP [mitochondria] + 2 H+ [mitochondria] + H2O2 [mitochondria] + NADH [mitochondria] + PPi [mitochondria] | several | - | ACOX3 | -
HMR_6471No5: (No5) | 1.5964e-07 prot_O00154 [cytosol] + pmet_HMR_6471 [mitochondria] -> 9-carboxy-gamma-chromanol [mitochondria] + acetyl-CoA [mitochondria] + AMP [mitochondria] + 2 H+ [mitochondria] + H2O2 [mitochondria] + NADH [mitochondria] + PPi [mitochondria] | several | - | ACOT7 | -
HMR_6471No6: (No6) | 1.5964e-07 prot_O14734 [cytosol] + pmet_HMR_6471 [mitochondria] -> 9-carboxy-gamma-chromanol [mitochondria] + acetyl-CoA [mitochondria] + AMP [mitochondria] + 2 H+ [mitochondria] + H2O2 [mitochondria] + NADH [mitochondria] + PPi [mitochondria] | several | - | ACOT8 | -
HMR_6471No7: (No7) | 1.5964e-07 prot_P49753 [cytosol] + pmet_HMR_6471 [mitochondria] -> 9-carboxy-gamma-chromanol [mitochondria] + acetyl-CoA [mitochondria] + AMP [mitochondria] + 2 H+ [mitochondria] + H2O2 [mitochondria] + NADH [mitochondria] + PPi [mitochondria] | several | - | ACOT2 | -
HMR_6471No8: (No8) | 4.9017e-08 prot_P30084 [cytosol] + pmet_HMR_6471 [mitochondria] -> 9-carboxy-gamma-chromanol [mitochondria] + acetyl-CoA [mitochondria] + AMP [mitochondria] + 2 H+ [mitochondria] + H2O2 [mitochondria] + NADH [mitochondria] + PPi [mitochondria] | several | - | ECHS1 | -
HMR_6471No9: (No9) | 4.6296e-05 prot_Q6PCB7 [cytosol] + pmet_HMR_6471 [mitochondria] -> 9-carboxy-gamma-chromanol [mitochondria] + acetyl-CoA [mitochondria] + AMP [mitochondria] + 2 H+ [mitochondria] + H2O2 [mitochondria] + NADH [mitochondria] + PPi [mitochondria] | several | - | SLC27A1 | -
HMR_6471No10: (No10) | 6.6138e-11 prot_P51659 [cytosol] + pmet_HMR_6471 [mitochondria] -> 9-carboxy-gamma-chromanol [mitochondria] + acetyl-CoA [mitochondria] + AMP [mitochondria] + 2 H+ [mitochondria] + H2O2 [mitochondria] + NADH [mitochondria] + PPi [mitochondria] | several | - | HSD17B4 | -
HMR_6471No11: (No11) | 1.4172e-07 prot_Q14032 [cytosol] + pmet_HMR_6471 [mitochondria] -> 9-carboxy-gamma-chromanol [mitochondria] + acetyl-CoA [mitochondria] + AMP [mitochondria] + 2 H+ [mitochondria] + H2O2 [mitochondria] + NADH [mitochondria] + PPi [mitochondria] | several | - | BAAT | -
HMR_6471No12: (No12) | 1.8769e-05 prot_P55084 [cytosol] + pmet_HMR_6471 [mitochondria] -> 9-carboxy-gamma-chromanol [mitochondria] + acetyl-CoA [mitochondria] + AMP [mitochondria] + 2 H+ [mitochondria] + H2O2 [mitochondria] + NADH [mitochondria] + PPi [mitochondria] | several | - | HADHB | -
HMR_6471No13: (No13) | 1.5288e-07 prot_Q16836 [cytosol] + pmet_HMR_6471 [mitochondria] -> 9-carboxy-gamma-chromanol [mitochondria] + acetyl-CoA [mitochondria] + AMP [mitochondria] + 2 H+ [mitochondria] + H2O2 [mitochondria] + NADH [mitochondria] + PPi [mitochondria] | several | - | HADH | -
HMR_6471No14: (No14) | 4.6296e-05 prot_O14975 [cytosol] + pmet_HMR_6471 [mitochondria] -> 9-carboxy-gamma-chromanol [mitochondria] + acetyl-CoA [mitochondria] + AMP [mitochondria] + 2 H+ [mitochondria] + H2O2 [mitochondria] + NADH [mitochondria] + PPi [mitochondria] | several | - | SLC27A2 | -
HMR_6471No15: (No15) | 4.6296e-05 prot_Q5K4L6 [cytosol] + pmet_HMR_6471 [mitochondria] -> 9-carboxy-gamma-chromanol [mitochondria] + acetyl-CoA [mitochondria] + AMP [mitochondria] + 2 H+ [mitochondria] + H2O2 [mitochondria] + NADH [mitochondria] + PPi [mitochondria] | several | - | SLC27A3 | -
HMR_6471No16: (No16) | 4.6296e-05 prot_Q4L235 [cytosol] + pmet_HMR_6471 [mitochondria] -> 9-carboxy-gamma-chromanol [mitochondria] + acetyl-CoA [mitochondria] + AMP [mitochondria] + 2 H+ [mitochondria] + H2O2 [mitochondria] + NADH [mitochondria] + PPi [mitochondria] | several | - | AASDH | -
HMR_6471No17: (No17) | 8.0051e-05 prot_Q15067 [cytosol] + pmet_HMR_6471 [mitochondria] -> 9-carboxy-gamma-chromanol [mitochondria] + acetyl-CoA [mitochondria] + AMP [mitochondria] + 2 H+ [mitochondria] + H2O2 [mitochondria] + NADH [mitochondria] + PPi [mitochondria] | several | - | ACOX1 | -
HMR_6471No18: (No18) | 4.6296e-05 prot_Q96CM8 [cytosol] + pmet_HMR_6471 [mitochondria] -> 9-carboxy-gamma-chromanol [mitochondria] + acetyl-CoA [mitochondria] + AMP [mitochondria] + 2 H+ [mitochondria] + H2O2 [mitochondria] + NADH [mitochondria] + PPi [mitochondria] | several | - | ACSF2 | -
HMR_6471No19: (No19) | 4.6296e-05 prot_Q6P1M0 [cytosol] + pmet_HMR_6471 [mitochondria] -> 9-carboxy-gamma-chromanol [mitochondria] + acetyl-CoA [mitochondria] + AMP [mitochondria] + 2 H+ [mitochondria] + H2O2 [mitochondria] + NADH [mitochondria] + PPi [mitochondria] | several | - | SLC27A4 | -
HMR_6471No20: (No20) | 1.8769e-05 prot_P42765 [cytosol] + pmet_HMR_6471 [mitochondria] -> 9-carboxy-gamma-chromanol [mitochondria] + acetyl-CoA [mitochondria] + AMP [mitochondria] + 2 H+ [mitochondria] + H2O2 [mitochondria] + NADH [mitochondria] + PPi [mitochondria] | several | - | ACAA2 | -
HMR_6471No21: (No21) | 4.6296e-05 prot_Q4G176 [cytosol] + pmet_HMR_6471 [mitochondria] -> 9-carboxy-gamma-chromanol [mitochondria] + acetyl-CoA [mitochondria] + AMP [mitochondria] + 2 H+ [mitochondria] + H2O2 [mitochondria] + NADH [mitochondria] + PPi [mitochondria] | several | - | ACSF3 | -
HMR_6471No22: (No22) | 1.5964e-07 prot_Q8N9L9 [cytosol] + pmet_HMR_6471 [mitochondria] -> 9-carboxy-gamma-chromanol [mitochondria] + acetyl-CoA [mitochondria] + AMP [mitochondria] + 2 H+ [mitochondria] + H2O2 [mitochondria] + NADH [mitochondria] + PPi [mitochondria] | several | - | ACOT4 | -
HMR_6471No23: (No23) | 1.5964e-07 prot_Q86TX2 [cytosol] + pmet_HMR_6471 [mitochondria] -> 9-carboxy-gamma-chromanol [mitochondria] + acetyl-CoA [mitochondria] + AMP [mitochondria] + 2 H+ [mitochondria] + H2O2 [mitochondria] + NADH [mitochondria] + PPi [mitochondria] | several | - | ACOT1 | -
HMR_6471No24: (No24) | 4.5612e-06 prot_Q9UHK6 [cytosol] + pmet_HMR_6471 [mitochondria] -> 9-carboxy-gamma-chromanol [mitochondria] + acetyl-CoA [mitochondria] + AMP [mitochondria] + 2 H+ [mitochondria] + H2O2 [mitochondria] + NADH [mitochondria] + PPi [mitochondria] | several | - | AMACR | -
HMR_6482 | 13-carboxy-alpha-tocopherol + ATP + CoA + 2 H2O + NAD+ + O2 -> 11-carboxy-alpha-chromanol + AMP + 2 H+ + H2O2 + NADH + PPi + propanoyl-CoA | mitochondria | - | - | -
arm_HMR_6484: (arm) | 11-carboxy-alpha-chromanol + ATP + CoA + 2 H2O + NAD+ + O2 -> pmet_HMR_6484 | mitochondria | - | ACAA1 or HSD17B10 or HADHA or ACOX3 or ACOT7 or ACOT8 or ACOT2 or ECHS1 or SLC27A1 or HSD17B4 or BAAT or HADHB or HADH or SLC27A2 or SLC27A3 or AASDH or ACOX1 or ACSF2 or SLC27A4 or ACAA2 or ACSF3 or ACOT4 or ACOT1 or AMACR | -
HMR_6484No1: (No1) | 1.8769e-05 prot_P09110 [cytosol] + pmet_HMR_6484 [mitochondria] -> 9-carboxy-alpha-chromanol [mitochondria] + acetyl-CoA [mitochondria] + AMP [mitochondria] + 2 H+ [mitochondria] + H2O2 [mitochondria] + NADH [mitochondria] + PPi [mitochondria] | several | - | ACAA1 | -
arm_HMR_6486: (arm) | 9-carboxy-alpha-chromanol + ATP + CoA + 2 H2O + NAD+ + O2 -> pmet_HMR_6486 | mitochondria | - | ACAA1 or HSD17B10 or HADHA or ACOX3 or ACOT7 or ACOT8 or ACOT2 or ECHS1 or SLC27A1 or HSD17B4 or BAAT or HADHB or HADH or SLC27A2 or SLC27A3 or AASDH or ACOX1 or ACSF2 or SLC27A4 or ACAA2 or ACSF3 or ACOT4 or ACOT1 or AMACR | -
HMR_6486No1: (No1) | 1.8769e-05 prot_P09110 [cytosol] + pmet_HMR_6486 [mitochondria] -> 7-carboxy-alpha-chromanol [mitochondria] + AMP [mitochondria] + 2 H+ [mitochondria] + H2O2 [mitochondria] + NADH [mitochondria] + PPi [mitochondria] + propanoyl-CoA [mitochondria] | several | - | ACAA1 | -
HMR_6488 | 7-carboxy-alpha-chromanol + ATP + CoA + 2 H2O + NAD+ + O2 -> 5-carboxy-alpha-chromanol + acetyl-CoA + AMP + 2 H+ + H2O2 + NADH + PPi | mitochondria | - | - | -
arm_HMR_6436: (arm) | 5-carboxy-alpha-chromanol + ATP + CoA + 2 H2O + NAD+ + O2 -> pmet_HMR_6436 | mitochondria | - | ACAA1 or HSD17B10 or HADHA or ACOX3 or ACOT7 or ACOT8 or ACOT2 or ECHS1 or SLC27A1 or HSD17B4 or BAAT or HADHB or HADH or SLC27A2 or SLC27A3 or AASDH or ACOX1 or ACSF2 or SLC27A4 or ACAA2 or ACSF3 or ACOT4 or ACOT1 or AMACR | -
HMR_6436No1: (No1) | 1.8769e-05 prot_P09110 [cytosol] + pmet_HMR_6436 [mitochondria] -> 3-carboxy-alpha-chromanol [mitochondria] + AMP [mitochondria] + 2 H+ [mitochondria] + H2O2 [mitochondria] + NADH [mitochondria] + PPi [mitochondria] + propanoyl-CoA [mitochondria] | several | - | ACAA1 | -
HMR_6436No2: (No2) | 1.5288e-07 prot_Q99714 [cytosol] + pmet_HMR_6436 [mitochondria] -> 3-carboxy-alpha-chromanol [mitochondria] + AMP [mitochondria] + 2 H+ [mitochondria] + H2O2 [mitochondria] + NADH [mitochondria] + PPi [mitochondria] + propanoyl-CoA [mitochondria] | several | - | HSD17B10 | -
HMR_6436No3: (No3) | 4.9017e-08 prot_P40939 [cytosol] + pmet_HMR_6436 [mitochondria] -> 3-carboxy-alpha-chromanol [mitochondria] + AMP [mitochondria] + 2 H+ [mitochondria] + H2O2 [mitochondria] + NADH [mitochondria] + PPi [mitochondria] + propanoyl-CoA [mitochondria] | several | - | HADHA | -
HMR_6436No4: (No4) | 8.0051e-05 prot_O15254 [cytosol] + pmet_HMR_6436 [mitochondria] -> 3-carboxy-alpha-chromanol [mitochondria] + AMP [mitochondria] + 2 H+ [mitochondria] + H2O2 [mitochondria] + NADH [mitochondria] + PPi [mitochondria] + propanoyl-CoA [mitochondria] | several | - | ACOX3 | -
HMR_6436No5: (No5) | 1.5964e-07 prot_O00154 [cytosol] + pmet_HMR_6436 [mitochondria] -> 3-carboxy-alpha-chromanol [mitochondria] + AMP [mitochondria] + 2 H+ [mitochondria] + H2O2 [mitochondria] + NADH [mitochondria] + PPi [mitochondria] + propanoyl-CoA [mitochondria] | several | - | ACOT7 | -
HMR_6436No6: (No6) | 1.5964e-07 prot_O14734 [cytosol] + pmet_HMR_6436 [mitochondria] -> 3-carboxy-alpha-chromanol [mitochondria] + AMP [mitochondria] + 2 H+ [mitochondria] + H2O2 [mitochondria] + NADH [mitochondria] + PPi [mitochondria] + propanoyl-CoA [mitochondria] | several | - | ACOT8 | -
HMR_6436No7: (No7) | 1.5964e-07 prot_P49753 [cytosol] + pmet_HMR_6436 [mitochondria] -> 3-carboxy-alpha-chromanol [mitochondria] + AMP [mitochondria] + 2 H+ [mitochondria] + H2O2 [mitochondria] + NADH [mitochondria] + PPi [mitochondria] + propanoyl-CoA [mitochondria] | several | - | ACOT2 | -
HMR_6436No8: (No8) | 4.9017e-08 prot_P30084 [cytosol] + pmet_HMR_6436 [mitochondria] -> 3-carboxy-alpha-chromanol [mitochondria] + AMP [mitochondria] + 2 H+ [mitochondria] + H2O2 [mitochondria] + NADH [mitochondria] + PPi [mitochondria] + propanoyl-CoA [mitochondria] | several | - | ECHS1 | -
HMR_6436No9: (No9) | 4.6296e-05 prot_Q6PCB7 [cytosol] + pmet_HMR_6436 [mitochondria] -> 3-carboxy-alpha-chromanol [mitochondria] + AMP [mitochondria] + 2 H+ [mitochondria] + H2O2 [mitochondria] + NADH [mitochondria] + PPi [mitochondria] + propanoyl-CoA [mitochondria] | several | - | SLC27A1 | -
HMR_6436No10: (No10) | 6.6138e-11 prot_P51659 [cytosol] + pmet_HMR_6436 [mitochondria] -> 3-carboxy-alpha-chromanol [mitochondria] + AMP [mitochondria] + 2 H+ [mitochondria] + H2O2 [mitochondria] + NADH [mitochondria] + PPi [mitochondria] + propanoyl-CoA [mitochondria] | several | - | HSD17B4 | -
HMR_6436No11: (No11) | 1.4172e-07 prot_Q14032 [cytosol] + pmet_HMR_6436 [mitochondria] -> 3-carboxy-alpha-chromanol [mitochondria] + AMP [mitochondria] + 2 H+ [mitochondria] + H2O2 [mitochondria] + NADH [mitochondria] + PPi [mitochondria] + propanoyl-CoA [mitochondria] | several | - | BAAT | -
HMR_6436No12: (No12) | 1.8769e-05 prot_P55084 [cytosol] + pmet_HMR_6436 [mitochondria] -> 3-carboxy-alpha-chromanol [mitochondria] + AMP [mitochondria] + 2 H+ [mitochondria] + H2O2 [mitochondria] + NADH [mitochondria] + PPi [mitochondria] + propanoyl-CoA [mitochondria] | several | - | HADHB | -
HMR_6436No13: (No13) | 1.5288e-07 prot_Q16836 [cytosol] + pmet_HMR_6436 [mitochondria] -> 3-carboxy-alpha-chromanol [mitochondria] + AMP [mitochondria] + 2 H+ [mitochondria] + H2O2 [mitochondria] + NADH [mitochondria] + PPi [mitochondria] + propanoyl-CoA [mitochondria] | several | - | HADH | -
HMR_6436No14: (No14) | 4.6296e-05 prot_O14975 [cytosol] + pmet_HMR_6436 [mitochondria] -> 3-carboxy-alpha-chromanol [mitochondria] + AMP [mitochondria] + 2 H+ [mitochondria] + H2O2 [mitochondria] + NADH [mitochondria] + PPi [mitochondria] + propanoyl-CoA [mitochondria] | several | - | SLC27A2 | -
HMR_6436No15: (No15) | 4.6296e-05 prot_Q5K4L6 [cytosol] + pmet_HMR_6436 [mitochondria] -> 3-carboxy-alpha-chromanol [mitochondria] + AMP [mitochondria] + 2 H+ [mitochondria] + H2O2 [mitochondria] + NADH [mitochondria] + PPi [mitochondria] + propanoyl-CoA [mitochondria] | several | - | SLC27A3 | -
HMR_6436No16: (No16) | 4.6296e-05 prot_Q4L235 [cytosol] + pmet_HMR_6436 [mitochondria] -> 3-carboxy-alpha-chromanol [mitochondria] + AMP [mitochondria] + 2 H+ [mitochondria] + H2O2 [mitochondria] + NADH [mitochondria] + PPi [mitochondria] + propanoyl-CoA [mitochondria] | several | - | AASDH | -
HMR_6436No17: (No17) | 8.0051e-05 prot_Q15067 [cytosol] + pmet_HMR_6436 [mitochondria] -> 3-carboxy-alpha-chromanol [mitochondria] + AMP [mitochondria] + 2 H+ [mitochondria] + H2O2 [mitochondria] + NADH [mitochondria] + PPi [mitochondria] + propanoyl-CoA [mitochondria] | several | - | ACOX1 | -